One subsystem of Nitrospira sp. isolate NOB03 (Dengtongchu/Genome-metabolic-model), a genome-scale metabolic model of Nitrospira sp.: 8 reactions and 11 genes.
The model file names no subsystems; reactions are grouped by the subsystem or pathway that their identifiers have in BiGG, VMH, KEGG or MetaCyc, so a group may be only a fragment of its pathway.

reaction | equation | compartment | EC | gene rule | PMID
4-Hydroxy-L-threonine synthase | H2O + O-Phospho-4-hydroxy-L-threonine => 4-Hydroxy-L-threonine + Phosphate | cytosol | - | MEX5217803_1 | -
GTP cyclohydrolase II | GTP + 3 H2O => 2 5 Diamino 6 hydroxy 4 5 phosphoribosylamino pyrimidine + Formate + 2 H+ + Diphosphate | cytosol | - | - | -
Hydroxyethylthiazole kinase | 4-Methyl-5-(2-hydroxyethyl)-thiazole + ATP => 4-Methyl-5-(2-phosphoethyl)-thiazole + ADP + H+ | cytosol | - | - | -
Lipoate-ATP adenylate transferase | ATP + H+ + Lipoate => Lipoyl-AMP + Diphosphate | cytosol | - | MEX5218580_1 | -
Hydrogen peroxide reductase (thioredoxin) | Hydrogen peroxide + Reduced thioredoxin => 2 H2O + Oxidized thioredoxin | cytosol | 1.11.1.15, 1.11.1.16 | MEX5217516_1 or MEX5218504_1 or MEX5219014_1 or MEX5219153_1 or (MEX5216441_1 and MEX5219164_1) or (MEX5218504_1 and MEX5219153_1) or (MEX5219153_1 and MEX5219164_1) or (MEX5219164_1 and MEX5219870_1) | -
Glycine-cleavage complex | GcvH N6-(lipoyl)lysine + Glycine + H+ => CO2 + S-Aminomethyldihydrolipoylprotein (gcvH) | cytosol | - | MEX5216350_1 | -
Glycine cleavage complex | S-Aminomethyldihydrolipoylprotein (gcvH) + 5,6,7,8-Tetrahydrofolate => Dihydrolipolprotein (gcvH) + 5,10-Methylenetetrahydrofolate + Ammonium | cytosol | - | MEX5216350_1 | -
Glycine-cleavage complex | Dihydrolipolprotein (gcvH) + NAD+ <=> GcvH N6-(lipoyl)lysine + H+ + NADH | cytosol | - | MEX5216350_1 and MEX5216915_1 | -

Genes: MEX5217803_1, MEX5216350_1, MEX5216915_1, MEX5218580_1, MEX5217516_1, MEX5218504_1, MEX5219014_1, MEX5219153_1, MEX5216441_1, MEX5219164_1, MEX5219870_1

Subsystem: Cofactor and Prosthetic Group Metabolism